A KEGG organism pathway
Organism: Corynebacterium marinum (Prokaryotes > Bacteria > Actinomycetota > Corynebacterium)
Derived from the reference map by orthology, which does not show that the pathway is active here.

## Reaction sequence 1
1. UDP-glucose <=> UDP-alpha-D-galactose (R00291, EC 5.1.3.2). Catalysed by UDP-glucose 4-epimerase: B840_08930, galE1 (B840_01310), galE (B840_07265).
2. UDP-alpha-D-galactose <=> UDP-alpha-D-galactofuranose (R00505, EC 5.4.99.9). Catalysed by UDP-galactopyranose mutase: glf (B840_11700).

## Further reactions
  alpha-D-Galactose => alpha-D-Galactose 1-phosphate. ATP + alpha-D-Galactose <=> ADP + alpha-D-Galactose 1-phosphate (R01092, EC 2.7.1.6). Catalysed by galactokinase: galK (B840_08730).
  D-Tagatose 6-phosphate <=> D-Tagatose 1,6-bisphosphate. D-Tagatose 6-phosphate + ATP <=> D-Tagatose 1,6-bisphosphate + ADP (R03236, EC 2.7.1.11). Catalysed by ATP-dependent phosphofructokinase / diphosphate-dependent phosphofructokinase: pfkA (B840_05250).
  alpha-D-Glucose <=> alpha-D-Glucose 6-phosphate. ATP + alpha-D-Glucose <=> ADP + alpha-D-Glucose 6-phosphate (R01786, EC 2.7.1.2). Catalysed by glucokinase: glk (B840_08455).
  Sucrose => D-Glucose + D-Fructose. Sucrose + H2O <=> D-Fructose + D-Glucose (R00801, EC 3.2.1.26). Catalysed by beta-fructofuranosidase: B840_04560.
  Raffinose => Melibiose. Raffinose + H2O <=> Melibiose + D-Fructose (R02410, EC 3.2.1.26). Catalysed by beta-fructofuranosidase: B840_04560.
  Stachyose => D-Gal alpha 1->6D-Gal alpha 1->6D-Glucose. Stachyose + H2O <=> D-Gal alpha 1->6D-Gal alpha 1->6D-Glucose + D-Fructose (R03635, EC 3.2.1.26). Catalysed by beta-fructofuranosidase: B840_04560.
  D-Glucose 1-phosphate <=> UDP-glucose. UTP + D-Glucose 1-phosphate <=> Diphosphate + UDP-glucose (R00289, EC 2.7.7.9). Catalysed by UTP--glucose-1-phosphate uridylyltransferase: gtaB (B840_03455).
  D-Glucose 1-phosphate <=> alpha-D-Glucose 6-phosphate (R00959, EC 5.4.2.2). Catalysed by phosphoglucomutase: pgm (B840_10370).

The pathway described above: Galactose metabolism - Corynebacterium marinum
KEGG pathway cmq00052
Class: Metabolism > Carbohydrate metabolism

## Modules complete in this genome
  UDP-Galf biosynthesis, UDP-Glc => UDP-Galf (M01004)
